L-threonine biosynthesis in Lacicoccus alkaliphilus DSM 16010

Class: Amino-acid biosynthesis. Proteins placed by automatic annotation (unreviewed entries).

Sub-pathway: L-threonine from L-aspartate
Step 1 of 5: aspartate kinase (EC 2.7.2.4). Genes: SAMN02745189_00551 (A0A1M7BQY8)
  L-aspartate + ATP = 4-phospho-L-aspartate + ADP [RHEA:23776]
Step 2 of 5: aspartate-semialdehyde dehydrogenase (EC 1.2.1.11). Genes: asd (SAMN02745189_00322, A0A1M7B1X1)
  L-aspartate 4-semialdehyde + phosphate + NADP(+) = 4-phospho-L-aspartate + NADPH + H(+) [RHEA:24284]
Step 3 of 5: homoserine dehydrogenase (EC 1.1.1.3). Genes: SAMN02745189_00550 (A0A1M7BR17)
  L-homoserine + NADP(+) = L-aspartate 4-semialdehyde + NADPH + H(+) [RHEA:15761]
Step 4 of 5: homoserine kinase (EC 2.7.1.39). Genes: thrB (SAMN02745189_00548, A0A1M7BQG6)
  L-homoserine + ATP = O-phospho-L-homoserine + ADP + H(+) [RHEA:13985]
Step 5 of 5: threonine synthase (EC 4.2.3.1). Genes: SAMN02745189_00549 (A0A1M7BQQ6)
  O-phospho-L-homoserine + H2O = L-threonine + phosphate [RHEA:10840]
